Carbohydrate-active enzymes of one genome, by CAZy family (locus or protein name [GenBank protein]).
Glycoside Hydrolases (GH) in 32 proteins; GlycosylTransferases (GT) in 16 proteins; Polysaccharide Lyases (PL) in 2 proteins; Carbohydrate Esterases (CE) in 2 proteins; Carbohydrate-Binding Modules (CBM) in 8 proteins

GH1
  ABVA85_03155 [XHW42752.1]
  ABVA85_06540 [XHW41482.1]
  ABVA85_07970 [XHW41757.1]
GH2
  ABVA85_07920 [XHW41747.1]
  ABVA85_07050 (UidA) [XHW41578.1]
GH3
  ABVA85_07015 [XHW41571.1]
GH13
  ABVA85_01830 [XHW42513.1]
  ABVA85_02975 [XHW42719.1]
  ABVA85_10085 (TreC) [XHW42140.1]
  ABVA85_09135 [XHW41966.1]
  ABVA85_01310 (DexB) [XHW42425.1]
GH23
  ABVA85_04975 [XHW43095.1]
GH25
  ABVA85_03325 [XHW42786.1]
GH32
  ABVA85_09000 [XHW41939.1]
GH35
  ABVA85_03625 [XHW42841.1]
GH38
  ABVA85_07990 [XHW41761.1]
GH73
  ABVA85_04290 [XHW42968.1]
  ABVA85_04295 [XHW42969.1]
  ABVA85_08790 [XHW41901.1]
GH77
  ABVA85_06400 (MalQ) [XHW41456.1]
GH84
  ABVA85_07975 [XHW41758.1]
GH88
  ABVA85_03475 [XHW42813.1]
GH92
  ABVA85_07960 [XHW41755.1]
GH125
  ABVA85_07985 [XHW41760.1]
GHnc
  ABVA85_08960 [XHW41931.1]
  ABVA85_10480 [XHW42211.1]
  ABVA85_05070 [XHW43112.1]
  ABVA85_01575 [XHW42474.1]
GT2
  ABVA85_04015 [XHW42913.1]
  ABVA85_04005 [XHW42911.1]
  ABVA85_02945 [XHW42714.1]
  ABVA85_03990 [XHW42908.1]
GT4
  ABVA85_04030 [XHW42916.1]
  ABVA85_03985 (Cps2T) [XHW42907.1]
  ABVA85_02980 [XHW42720.1]
  ABVA85_02985 [XHW42721.1]
GT5
  ABVA85_03830 (GlgA) [XHW42879.1]
GT28
  ABVA85_07565 [XHW41681.1]
GT35
  ABVA85_06395 (GlgP) [XHW41455.1]
GT51
  ABVA85_09935 (Pbp2A) [XHW42113.1]
  ABVA85_08270 (Pbp1A) [XHW41802.1]
  ABVA85_00765 (Pbp1B) [XHW42326.1]
GT119
  ABVA85_03710 [XHW42856.1]
  ABVA85_03360 [XHW42793.1]
PL12
  ABVA85_03455 [XHW42809.1]
CE4
  ABVA85_07120 [XHW41592.1]
CE9
  ABVA85_08440 (NagA) [XHW41835.1]
CBM34+GH13
  ABVA85_06450 [XHW41466.1]
CBM41+CBM41+CBM48+GH13
  ABVA85_01315 [XHW42426.1]
CBM41+CBM48+GH13
  ABVA85_03810 (PulA) [XHW43206.1]
CBM48+GH13
  ABVA85_03815 (GlgB) [XHW42876.1]
CBM50
  ABVA85_02715 [XHW42678.1]
CBM70+PL8
  ABVA85_03505 [XHW42819.1]

This is Streptococcus dysgalactiae subsp. equisimilis MGCS35904.